MapMan bin: Amino acid metabolism > degradation > gamma-aminobutyrate (GABA) > succinate formation
Species: Citrus clementina
Database: MapMan bin assignment (PLAZA 5.0)
Identifier: 4.2.2.2
Parent bin: Amino acid metabolism > degradation > gamma-aminobutyrate (GABA)
Child terms with annotated genes: Amino acid metabolism > degradation > gamma-aminobutyrate (GABA) > succinate formation > NAD-dependent succinic semialdehyde dehydrogenase (1)

Amino acid metabolism > degradation > gamma-aminobutyrate (GABA) > succinate formation > NAD-dependent succinic semialdehyde dehydrogenase (1):
- LOC18031917 (succinate-semialdehyde dehydrogenase, mitochondrial)
